MapMan bin: Phytohormone action > ethylene > perception and signal transduction > signal transducer (EIN2)
Species: Acer truncatum
Database: MapMan bin assignment (PLAZA 5.0)
Identifier: 11.5.2.6
Parent bin: Phytohormone action > ethylene > perception and signal transduction

Genes assigned to this bin (1):
- Atru.chr8.1854
